One subsystem of Paraburkholderia_fungorum_MAG_04_testmultiplegenomes (TheMEMOLab/SalmonMicrobialGenomeAtlas_SMGA), a genome-scale metabolic model of Paraburkholderia fungorum: 18 reactions and 43 genes.
The model file names no subsystems; reactions are grouped by the subsystem or pathway that their identifiers have in BiGG, VMH, KEGG or MetaCyc, so a group may be only a fragment of its pathway.

reaction | equation | compartment | EC | gene rule | PMID
hydrogen peroxide hydrogen peroxide oxidoreductase | 2 H2O + O2 -> 2 Hydrogen peroxide | cytosol | 1.11.1.21, 1.11.1.6 | Paraburkholderia_fungorum_MAG_04__testmultiplegenomes.RAST.CDS.2453 or (Paraburkholderia_fungorum_MAG_04__testmultiplegenomes.RAST.CDS.787 or Paraburkholderia_fungorum_MAG_04__testmultiplegenomes.RAST.CDS.1084 or Paraburkholderia_fungorum_MAG_04__testmultiplegenomes.RAST.CDS.3556) or Paraburkholderia_fungorum_MAG_04__testmultiplegenomes.RAST.CDS.5407 | -
4 hydroxy 2 oxoglutarate glyoxylate lyase pyruvate forming | 4 Hydroxy 2 oxoglutarate <-> Glyoxylate + Pyruvate | cytosol | 4.1.3.16, 4.1.3.42 | Paraburkholderia_fungorum_MAG_04__testmultiplegenomes.RAST.CDS.5990 and Paraburkholderia_fungorum_MAG_04__testmultiplegenomes.RAST.CDS.5990 | -
glyoxylate carboxy lyase dimerizing tartronate semialdehyde forming | H+ + 2 Glyoxylate -> CO2 + 2-Hydroxy-3-oxopropanoate | cytosol | 4.1.1.47 | Paraburkholderia_fungorum_MAG_04__testmultiplegenomes.RAST.CDS.1301 | -
hydroxypyruvate aldose ketose isomerase | Hydroxypyruvate <-> 2-Hydroxy-3-oxopropanoate | cytosol | 5.3.1.22 | Paraburkholderia_fungorum_MAG_04__testmultiplegenomes.RAST.CDS.1302 | -
Glycerate NAD plus oxidoreductase | NAD+ + glyc_R <-> H+ + 2-Hydroxy-3-oxopropanoate + NADH | cytosol | 1.1.1.60 | Paraburkholderia_fungorum_MAG_04__testmultiplegenomes.RAST.CDS.5722 or Paraburkholderia_fungorum_MAG_04__testmultiplegenomes.RAST.CDS.1303 or Paraburkholderia_fungorum_MAG_04__testmultiplegenomes.RAST.CDS.7146 or Paraburkholderia_fungorum_MAG_04__testmultiplegenomes.RAST.CDS.841 or Paraburkholderia_fungorum_MAG_04__testmultiplegenomes.RAST.CDS.5452 | -
Glycerate NADP plus oxidoreductase | NADP+ + glyc_R <-> H+ + 2-Hydroxy-3-oxopropanoate + NADPH | cytosol | 1.1.1.60 | Paraburkholderia_fungorum_MAG_04__testmultiplegenomes.RAST.CDS.7146 or Paraburkholderia_fungorum_MAG_04__testmultiplegenomes.RAST.CDS.5452 or Paraburkholderia_fungorum_MAG_04__testmultiplegenomes.RAST.CDS.841 or Paraburkholderia_fungorum_MAG_04__testmultiplegenomes.RAST.CDS.5722 or Paraburkholderia_fungorum_MAG_04__testmultiplegenomes.RAST.CDS.1303 | -
glycolate NADP plus oxidoreductase | H+ + Glyoxylate + NADPH -> NADP+ + Glycolate | cytosol | 1.1.1.26, 1.1.1.79 | Paraburkholderia_fungorum_MAG_04__testmultiplegenomes.RAST.CDS.4022 or Paraburkholderia_fungorum_MAG_04__testmultiplegenomes.RAST.CDS.4022 | -
Glycolate oxygen 2 oxidoreductase | O2 + Glycolate -> Hydrogen peroxide + Glyoxylate | cytosol | 1.1.3.15 | Paraburkholderia_fungorum_MAG_04__testmultiplegenomes.RAST.CDS.2551 or Paraburkholderia_fungorum_MAG_04__testmultiplegenomes.RAST.CDS.1074 | -
3S 3 carboxy 3 hydroxypropanoyl CoA glyoxylate lyase acetyl CoA forming | malylcoa <-> Glyoxylate + Acetyl-CoA | cytosol | 4.1.3.24 | Paraburkholderia_fungorum_MAG_04__testmultiplegenomes.RAST.CDS.5355 | -
Glycolate NAD plus oxidoreductase | H+ + Glyoxylate + NADH -> NAD+ + Glycolate | cytosol | 1.1.1.26, 1.1.1.29, 1.1.99.14 | Paraburkholderia_fungorum_MAG_04__testmultiplegenomes.RAST.CDS.4022 | -
isocitrate glyoxylate lyase succinate forming | Isocitrate -> Glyoxylate + Succinate | cytosol | 4.1.3.1 | Paraburkholderia_fungorum_MAG_04__testmultiplegenomes.RAST.CDS.7500 | -
10 Formyltetrahydrofolate amidohydrolase | H2O + 10-Formyltetrahydrofolate -> H+ + Formate + 5,6,7,8-Tetrahydrofolate | cytosol | 3.5.1.10 | Paraburkholderia_fungorum_MAG_04__testmultiplegenomes.RAST.CDS.2036 or Paraburkholderia_fungorum_MAG_04__testmultiplegenomes.RAST.CDS.6294 or Paraburkholderia_fungorum_MAG_04__testmultiplegenomes.RAST.CDS.1827 | -
Formate NAD plus oxidoreductase | NAD+ + Formate -> CO2 + NADH | cytosol | 1.17.1.9, 1.2.1.2 | Paraburkholderia_fungorum_MAG_04__testmultiplegenomes.RAST.CDS.4899 or Paraburkholderia_fungorum_MAG_04__testmultiplegenomes.RAST.CDS.4898 or (Paraburkholderia_fungorum_MAG_04__testmultiplegenomes.RAST.CDS.220 or Paraburkholderia_fungorum_MAG_04__testmultiplegenomes.RAST.CDS.7927) or Paraburkholderia_fungorum_MAG_04__testmultiplegenomes.RAST.CDS.4896 or (Paraburkholderia_fungorum_MAG_04__testmultiplegenomes.RAST.CDS.2294 or Paraburkholderia_fungorum_MAG_04__testmultiplegenomes.RAST.CDS.3288 or Paraburkholderia_fungorum_MAG_04__testmultiplegenomes.RAST.CDS.895 or Paraburkholderia_fungorum_MAG_04__testmultiplegenomes.RAST.CDS.729) or (Paraburkholderia_fungorum_MAG_04__testmultiplegenomes.RAST.CDS.7929 or Paraburkholderia_fungorum_MAG_04__testmultiplegenomes.RAST.CDS.7930) or Paraburkholderia_fungorum_MAG_04__testmultiplegenomes.RAST.CDS.4897 or Paraburkholderia_fungorum_MAG_04__testmultiplegenomes.RAST.CDS.7928 | -
2 Phosphoglycolate phosphohydrolase | H2O + 2-Phosphoglycolate -> Phosphate + Glycolate | cytosol | 3.1.3.18 | Paraburkholderia_fungorum_MAG_04__testmultiplegenomes.RAST.CDS.4358 or Paraburkholderia_fungorum_MAG_04__testmultiplegenomes.RAST.CDS.4902 or Paraburkholderia_fungorum_MAG_04__testmultiplegenomes.RAST.CDS.4902 or Paraburkholderia_fungorum_MAG_04__testmultiplegenomes.RAST.CDS.4031 | -
oxalyl CoA carboxy lyase formyl CoA forming | H+ + oxcoa -> CO2 + Formyl-CoA(4-) | cytosol | 4.1.1.8 | Paraburkholderia_fungorum_MAG_04__testmultiplegenomes.RAST.CDS.5221 | -
3 Hydroxybutanoyl CoA NADP plus oxidoreductase | NADP+ + 3hbcoa_R <-> H+ + NADPH + Acetoacetyl-CoA | cytosol | 1.1.1.36 | Paraburkholderia_fungorum_MAG_04__testmultiplegenomes.RAST.CDS.2640 or Paraburkholderia_fungorum_MAG_04__testmultiplegenomes.RAST.CDS.1231 or Paraburkholderia_fungorum_MAG_04__testmultiplegenomes.RAST.CDS.7054 | -
3R 3 Hydroxybutanoyl CoA hydro lyase | 3hbcoa_R <-> H2O + Crotonoyl-CoA | cytosol | 4.2.1.55 | Paraburkholderia_fungorum_MAG_04__testmultiplegenomes.RAST.CDS.2487 | -
L glutamate ferredoxin oxidoreductase transaminating | 2 H+ + 2-Oxoglutarate + L-Glutamine + 2 Reduced ferredoxin -> 2 L-Glutamate + 2 Oxidized ferredoxin | cytosol | 1.4.7.1 | Paraburkholderia_fungorum_MAG_04__testmultiplegenomes.RAST.CDS.1111 | -

Genes: Paraburkholderia_fungorum_MAG_04__testmultiplegenomes.RAST.CDS.2453, Paraburkholderia_fungorum_MAG_04__testmultiplegenomes.RAST.CDS.787, Paraburkholderia_fungorum_MAG_04__testmultiplegenomes.RAST.CDS.1084, Paraburkholderia_fungorum_MAG_04__testmultiplegenomes.RAST.CDS.3556, Paraburkholderia_fungorum_MAG_04__testmultiplegenomes.RAST.CDS.5407, Paraburkholderia_fungorum_MAG_04__testmultiplegenomes.RAST.CDS.1301, Paraburkholderia_fungorum_MAG_04__testmultiplegenomes.RAST.CDS.4022, Paraburkholderia_fungorum_MAG_04__testmultiplegenomes.RAST.CDS.5990, Paraburkholderia_fungorum_MAG_04__testmultiplegenomes.RAST.CDS.5355, Paraburkholderia_fungorum_MAG_04__testmultiplegenomes.RAST.CDS.2551, Paraburkholderia_fungorum_MAG_04__testmultiplegenomes.RAST.CDS.1074, Paraburkholderia_fungorum_MAG_04__testmultiplegenomes.RAST.CDS.7500, Paraburkholderia_fungorum_MAG_04__testmultiplegenomes.RAST.CDS.4899, Paraburkholderia_fungorum_MAG_04__testmultiplegenomes.RAST.CDS.4898, Paraburkholderia_fungorum_MAG_04__testmultiplegenomes.RAST.CDS.220, Paraburkholderia_fungorum_MAG_04__testmultiplegenomes.RAST.CDS.7927, Paraburkholderia_fungorum_MAG_04__testmultiplegenomes.RAST.CDS.4896, Paraburkholderia_fungorum_MAG_04__testmultiplegenomes.RAST.CDS.2294, Paraburkholderia_fungorum_MAG_04__testmultiplegenomes.RAST.CDS.3288, Paraburkholderia_fungorum_MAG_04__testmultiplegenomes.RAST.CDS.895, Paraburkholderia_fungorum_MAG_04__testmultiplegenomes.RAST.CDS.729, Paraburkholderia_fungorum_MAG_04__testmultiplegenomes.RAST.CDS.7929, Paraburkholderia_fungorum_MAG_04__testmultiplegenomes.RAST.CDS.7930, Paraburkholderia_fungorum_MAG_04__testmultiplegenomes.RAST.CDS.4897, Paraburkholderia_fungorum_MAG_04__testmultiplegenomes.RAST.CDS.7928, Paraburkholderia_fungorum_MAG_04__testmultiplegenomes.RAST.CDS.2036, Paraburkholderia_fungorum_MAG_04__testmultiplegenomes.RAST.CDS.6294, Paraburkholderia_fungorum_MAG_04__testmultiplegenomes.RAST.CDS.1827, Paraburkholderia_fungorum_MAG_04__testmultiplegenomes.RAST.CDS.4358, Paraburkholderia_fungorum_MAG_04__testmultiplegenomes.RAST.CDS.4902, Paraburkholderia_fungorum_MAG_04__testmultiplegenomes.RAST.CDS.4031, Paraburkholderia_fungorum_MAG_04__testmultiplegenomes.RAST.CDS.1302, Paraburkholderia_fungorum_MAG_04__testmultiplegenomes.RAST.CDS.5722, Paraburkholderia_fungorum_MAG_04__testmultiplegenomes.RAST.CDS.1303, Paraburkholderia_fungorum_MAG_04__testmultiplegenomes.RAST.CDS.7146, Paraburkholderia_fungorum_MAG_04__testmultiplegenomes.RAST.CDS.841, Paraburkholderia_fungorum_MAG_04__testmultiplegenomes.RAST.CDS.5452, Paraburkholderia_fungorum_MAG_04__testmultiplegenomes.RAST.CDS.5221, Paraburkholderia_fungorum_MAG_04__testmultiplegenomes.RAST.CDS.2640, Paraburkholderia_fungorum_MAG_04__testmultiplegenomes.RAST.CDS.1231, Paraburkholderia_fungorum_MAG_04__testmultiplegenomes.RAST.CDS.7054, Paraburkholderia_fungorum_MAG_04__testmultiplegenomes.RAST.CDS.2487, Paraburkholderia_fungorum_MAG_04__testmultiplegenomes.RAST.CDS.1111

Subsystem: Glyoxylate and dicarboxylate metabolism